MapMan bin: Nucleotide metabolism > pyrimidines > salvage pathway > uridine/cytidine kinase (UCK)
Species: Oryza brachyantha
Database: MapMan bin assignment (PLAZA 5.0)
Identifier: 6.2.2.1
Parent bin: Nucleotide metabolism > pyrimidines > salvage pathway

Genes assigned to this bin (4):
- LOC102714055 (uridine kinase-like protein 3)
- OB08G28210
- OB02G20580
- LOC102723079 (uridine kinase-like protein 1, chloroplastic)
